S-adenosylmethioninamine biosynthesis in Candida maltosa Xu316

Class: Amine and polyamine biosynthesis. Proteins placed by automatic annotation (unreviewed entries).

Sub-pathway: S-adenosylmethioninamine from S-adenosyl-L-methionine
Step 1 of 1: adenosylmethionine decarboxylase (EC 4.1.1.50). Genes: G210_3441 (M3HGD1)
  S-adenosyl-L-methionine + H(+) = S-adenosyl 3-(methylsulfanyl)propylamine + CO2 [RHEA:15981]
